# Starch and sucrose metabolism - Spiribacter salinus
KEGG pathway ssal00500
Organism: Spiribacter salinus (Prokaryotes > Bacteria > other Gammaproteobacteria > Spiribacter)
Derived from the reference map by orthology, which does not show that the pathway is active here.
Class: Metabolism > Carbohydrate metabolism

Reactions
  D-Glucose 1-phosphate => UDP-glucose. UTP + D-Glucose 1-phosphate <=> Diphosphate + UDP-glucose (R00289, EC 2.7.7.9). Catalysed by UTP--glucose-1-phosphate uridylyltransferase: SPISAL_03415.
  D-Glucose 1-phosphate <=> D-Glucose 6-phosphate (R08639, EC 5.4.2.2). Catalysed by phosphomannomutase / phosphoglucomutase: SPISAL_01050.
  D-Glucose => D-Glucose 6-phosphate. ATP + D-Glucose <=> ADP + D-Glucose 6-phosphate (R00299, EC 2.7.1.2). Catalysed by glucokinase: glk (SPISAL_03590).
  D-Glucose 6-phosphate <=> D-Fructose 6-phosphate (R00771, EC 5.3.1.9). Catalysed by glucose-6-phosphate isomerase: SPISAL_02685.
  UDP-glucose + D-Glucose 6-phosphate => alpha,alpha'-Trehalose 6-phosphate. UDP-glucose + alpha-D-Glucose 6-phosphate <=> UDP + alpha,alpha'-Trehalose 6-phosphate (R02737, EC 2.4.1.15). Catalysed by trehalose 6-phosphate synthase: SPISAL_07870.
  alpha,alpha'-Trehalose 6-phosphate => alpha,alpha-Trehalose. alpha,alpha'-Trehalose 6-phosphate + H2O <=> alpha,alpha-Trehalose + Orthophosphate (R02778, EC 3.1.3.12). Catalysed by trehalose 6-phosphate phosphatase: SPISAL_07860.
